Organism: Streptomyces luteogriseus. Proteins placed by automatic annotation (unreviewed entries).

Member: valine dehydrogenase (NAD(+)) (EC 1.4.1.23). Genes: BJ965_003996 (A0A7W7DNN2)
  L-valine + NAD(+) + H2O = 3-methyl-2-oxobutanoate + NH4(+) + NADH + H(+) [RHEA:30763]

Pathway: L-valine degradation (amino-acid degradation) in Streptomyces luteogriseus.
